Biotin metabolism - Flavobacterium cyclinae
KEGG pathway fcc00780
Organism: Flavobacterium cyclinae (Prokaryotes > Bacteria > Bacteroidota > Flavobacterium)
The steps and any description are KEGG's general ones. This genome's genes are matched to them by orthology.
Class: Metabolism > Metabolism of cofactors and vitamins

[Reactions]
Malonyl-[acp] methyl ester => 3-Ketoglutaryl-[acp] methyl ester. Malonyl-[acp] methyl ester + Malonyl-[acyl-carrier protein] <=> 3-Ketoglutaryl-[acp] methyl ester + CO2 + Acyl-carrier protein (R10115, EC 2.3.1.179). Catalysed by 3-oxoacyl-[acyl-carrier-protein] synthase II: fabF (LOS86_13260).
3-Ketoglutaryl-[acp] methyl ester => 3-Hydroxyglutaryl-[acp] methyl ester. 3-Ketoglutaryl-[acp] methyl ester + NADPH + H+ <=> 3-Hydroxyglutaryl-[acp] methyl ester + NADP+ (R10116, EC 1.1.1.100). Catalysed by 3-oxoacyl-[acyl-carrier protein] reductase: fabG (LOS86_09435).
Glutaryl-[acp] methyl ester => 3-Ketopimeloyl-[acp] methyl ester. Glutaryl-[acp] methyl ester + Malonyl-[acyl-carrier protein] <=> 3-Ketopimeloyl-[acp] methyl ester + CO2 + Acyl-carrier protein (R10119, EC 2.3.1.179). Catalysed by 3-oxoacyl-[acyl-carrier-protein] synthase II: fabF.
3-Ketopimeloyl-[acp] methyl ester => 3-Hydroxypimeloyl-[acp] methyl ester. 3-Ketopimeloyl-[acp] methyl ester + NADPH + H+ <=> 3-Hydroxypimeloyl-[acp] methyl ester + NADP+ (R10120, EC 1.1.1.100). Catalysed by 3-oxoacyl-[acyl-carrier protein] reductase: fabG.
Biotin => Biotinyl-5'-AMP. ATP + Biotin <=> Diphosphate + Biotinyl-5'-AMP (R01074, EC 6.3.4.15). Catalysed by BirA family transcriptional regulator, biotin operon repressor / biotin---[acetyl-CoA-carboxylase] ligase: LOS86_04520.
Biotinyl-5'-AMP => Holo-[carboxylase]. Biotinyl-5'-AMP + Apo-[carboxylase] <=> AMP + Holo-[carboxylase] (R05145, EC 6.3.4.15). Catalysed by BirA family transcriptional regulator, biotin operon repressor / biotin---[acetyl-CoA-carboxylase] ligase: LOS86_04520.
